Acetyl-CoA biosynthesis in Segnochrobactrum spirostomi

Class: Metabolic intermediate biosynthesis. Proteins placed by automatic annotation (unreviewed entries).

Sub-pathway: acetyl-CoA from acetate
Step 1 of 2: acetate kinase (EC 2.7.2.1). Genes: ackA (F0357_11180, A0A6A7Y2B4)
  acetate + ATP = acetyl phosphate + ADP [RHEA:11352]
